A KEGG organism pathway
Organism: Burkholderia savannae (Prokaryotes > Bacteria > Betaproteobacteria > Burkholderia)
The steps and any description are KEGG's general ones. This genome's genes are matched to them by orthology.

Reaction sequence 1 (genes listed for only part of it)
(1) 5-Phospho-alpha-D-ribose 1-diphosphate <=> 1-(5-Phospho-D-ribosyl)-ATP. 1-(5-Phospho-D-ribosyl)-ATP + Diphosphate <=> ATP + 5-Phospho-alpha-D-ribose 1-diphosphate (R01071, EC 2.4.2.17). Catalysed by ATP phosphoribosyltransferase: hisG (WS86_02470); ATP phosphoribosyltransferase regulatory subunit: hisZ (WS86_08795).
(2) 1-(5-Phospho-D-ribosyl)-ATP => Phosphoribosyl-AMP. 1-(5-Phospho-D-ribosyl)-ATP + H2O <=> Phosphoribosyl-AMP + Diphosphate (R04035, EC 3.6.1.31). Catalysed by phosphoribosyl-ATP pyrophosphohydrolase: WS86_02515.
(3) Phosphoribosyl-AMP => 5-(5-Phospho-D-ribosylaminoformimino)-1-(5-phosphoribosyl)-imidazole-4-carboxamide. Phosphoribosyl-AMP + H2O <=> 5-(5-Phospho-D-ribosylaminoformimino)-1-(5-phosphoribosyl)-imidazole-4-carboxamide (R04037, EC 3.5.4.19). Catalysed by phosphoribosyl-AMP cyclohydrolase: WS86_02510.
(4) 5-(5-Phospho-D-ribosylaminoformimino)-1-(5-phosphoribosyl)-imidazole-4-carboxamide <=> N-(5'-Phospho-D-1'-ribulosylformimino)-5-amino-1-(5''-phospho-D-ribosyl)-4-imidazolecarboxamide (R04640, EC 5.3.1.16). Catalysed by phosphoribosylformimino-5-aminoimidazole carboxamide ribotide isomerase: WS86_02500.
(5) N-(5'-Phospho-D-1'-ribulosylformimino)-5-amino-1-(5''-phospho-D-ribosyl)-4-imidazolecarboxamide => D-erythro-1-(Imidazol-4-yl)glycerol 3-phosphate. N-(5'-Phospho-D-1'-ribulosylformimino)-5-amino-1-(5''-phospho-D-ribosyl)-4-imidazolecarboxamide + L-Glutamine <=> D-erythro-1-(Imidazol-4-yl)glycerol 3-phosphate + 1-(5'-Phosphoribosyl)-5-amino-4-imidazolecarboxamide + L-Glutamate (R04558, EC 4.3.2.10). Catalysed by imidazole glycerol-phosphate synthase subunit HisF: WS86_02505; imidazole glycerol-phosphate synthase subunit HisH: hisH (WS86_02495).
(6) D-erythro-1-(Imidazol-4-yl)glycerol 3-phosphate => 3-(Imidazol-4-yl)-2-oxopropyl phosphate. D-erythro-1-(Imidazol-4-yl)glycerol 3-phosphate <=> 3-(Imidazol-4-yl)-2-oxopropyl phosphate + H2O (R03457, EC 4.2.1.19). Catalysed by imidazoleglycerol-phosphate dehydratase: WS86_02485.
(7) 3-(Imidazol-4-yl)-2-oxopropyl phosphate <=> L-Histidinol phosphate. L-Histidinol phosphate + 2-Oxoglutarate <=> 3-(Imidazol-4-yl)-2-oxopropyl phosphate + L-Glutamate (R03243, EC 2.6.1.9). Catalysed by histidinol-phosphate aminotransferase: WS86_16270, WS86_02480.
(8) L-Histidinol phosphate => L-Histidinol. Reaction R03013. No gene is listed for this step.
(9) L-Histidinol => L-Histidinal. L-Histidinol + NAD+ <=> L-Histidinal + NADH + H+ (R03012, EC 1.1.1.23). Catalysed by histidinol dehydrogenase: WS86_02475.
(10) L-Histidinal => L-Histidine. L-Histidinal + H2O + NAD+ <=> L-Histidine + NADH + H+ (R01163, EC 1.1.1.23). Catalysed by histidinol dehydrogenase: WS86_02475.

Reaction sequence 2
(1) L-Histidine => Urocanate. L-Histidine <=> Urocanate + Ammonia (R01168, EC 4.3.1.3). Catalysed by histidine ammonia-lyase: WS86_06785.
(2) Urocanate => 4-Imidazolone-5-propanoate. 4-Imidazolone-5-propanoate <=> Urocanate + H2O (R02914, EC 4.2.1.49). Catalysed by urocanate hydratase: WS86_06795.
(3) 4-Imidazolone-5-propanoate => N-Formimino-L-glutamate. 4-Imidazolone-5-propanoate + H2O <=> N-Formimino-L-glutamate (R02288, EC 3.5.2.7). Catalysed by imidazolonepropionase: WS86_06805.
(4) N-Formimino-L-glutamate => N-Formyl-L-glutamate. N-Formimino-L-glutamate + H2O <=> N-Formyl-L-glutamate + Ammonia (R02286, EC 3.5.3.13). Catalysed by formimidoylglutamate deiminase: WS86_06810.
(5) N-Formyl-L-glutamate => L-Glutamate. N-Formyl-L-glutamate + H2O <=> Formate + L-Glutamate (R00525, EC 3.5.1.68). Catalysed by N-formylglutamate deformylase: WS86_06815.

Further reactions
L-Histidine => Hercynine. L-Histidine + 3 S-Adenosyl-L-methionine + H+ <=> Hercynine + 3 S-Adenosyl-L-homocysteine (R01169, EC 2.1.1.44). Catalysed by L-histidine Nalpha-methyltransferase: WS86_22265.
Imidazole-4-acetaldehyde => Imidazole-4-acetate. Imidazole-4-acetaldehyde + NAD+ + H2O <=> Imidazole-4-acetate + NADH + H+ (R04065, EC 1.2.1.3). Catalysed by aldehyde dehydrogenase (NAD+): WS86_13915, WS86_19365, WS86_09030.

Name of this pathway: Histidine metabolism - Burkholderia savannae
KEGG pathway bsav00340
Class: Metabolism > Amino acid metabolism

Modules complete in this genome
Histidine biosynthesis, PRPP => histidine (M00026)
Histidine degradation, histidine => N-formiminoglutamate => glutamate (M00045)
